A KEGG organism pathway
Organism: Metabacillus dongyingensis (Prokaryotes > Bacteria > Bacilli > Metabacillus)
Genes are placed on KEGG's reference pathway by orthology. The organism may not use every step.

Reaction sequence 1:
(1) D-Fructose 6-phosphate => D-Glucosamine 6-phosphate. L-Glutamine + D-Fructose 6-phosphate <=> L-Glutamate + D-Glucosamine 6-phosphate (R00768, EC 2.6.1.16). Catalysed by glutamine---fructose-6-phosphate transaminase (isomerizing): glmS (K8L98_01070).
(2) D-Glucosamine 6-phosphate <=> alpha-D-Glucosamine 1-phosphate. alpha-D-Glucosamine 1-phosphate <=> D-Glucosamine 6-phosphate (R02060, EC 5.4.2.10). Catalysed by phosphoglucosamine mutase: glmM (K8L98_01065).
(3) alpha-D-Glucosamine 1-phosphate => N-Acetyl-alpha-D-glucosamine 1-phosphate. Acetyl-CoA + alpha-D-Glucosamine 1-phosphate <=> CoA + N-Acetyl-alpha-D-glucosamine 1-phosphate (R05332, EC 2.3.1.157). Catalysed by bifunctional UDP-N-acetylglucosamine pyrophosphorylase / glucosamine-1-phosphate N-acetyltransferase: glmU (K8L98_00335).
(4) N-Acetyl-alpha-D-glucosamine 1-phosphate => UDP-N-acetyl-alpha-D-glucosamine. UTP + N-Acetyl-alpha-D-glucosamine 1-phosphate <=> Diphosphate + UDP-N-acetyl-alpha-D-glucosamine (R00416, EC 2.7.7.23). Catalysed by bifunctional UDP-N-acetylglucosamine pyrophosphorylase / glucosamine-1-phosphate N-acetyltransferase: glmU.
(5) UDP-N-acetyl-alpha-D-glucosamine => UDP-N-acetyl-3-(1-carboxyvinyl)-D-glucosamine. Phosphoenolpyruvate + UDP-N-acetyl-alpha-D-glucosamine <=> UDP-N-acetyl-3-(1-carboxyvinyl)-D-glucosamine + Orthophosphate (R00660, EC 2.5.1.7). Catalysed by UDP-N-acetylglucosamine 1-carboxyvinyltransferase: murA (K8L98_23595), K8L98_23860.
(6) UDP-N-acetyl-3-(1-carboxyvinyl)-D-glucosamine => UDP-N-acetylmuramate. UDP-N-acetylmuramate + NAD+ <=> UDP-N-acetyl-3-(1-carboxyvinyl)-D-glucosamine + NADH + H+ (R03191, EC 1.3.1.98). Catalysed by UDP-N-acetylmuramate dehydrogenase: murB (K8L98_10490). Alternatively: UDP-N-acetylmuramate + NADP+ <=> UDP-N-acetyl-3-(1-carboxyvinyl)-D-glucosamine + NADPH + H+ (R03192, EC 1.3.1.98). Catalysed by UDP-N-acetylmuramate dehydrogenase: murB.

Reaction sequence 2:
(1) alpha-D-Glucose => alpha-D-Glucose 6-phosphate. ATP + alpha-D-Glucose <=> ADP + alpha-D-Glucose 6-phosphate (R01786, EC 2.7.1.2). Catalysed by glucokinase: K8L98_17615, K8L98_23370.
(2) alpha-D-Glucose 6-phosphate <=> D-Glucose 1-phosphate. D-Glucose 1-phosphate <=> alpha-D-Glucose 6-phosphate (R00959, EC 5.4.2.2). Catalysed by phosphoglucomutase: K8L98_04055.
(3) D-Glucose 1-phosphate <=> UDP-glucose. UTP + D-Glucose 1-phosphate <=> Diphosphate + UDP-glucose (R00289, EC 2.7.7.9). Catalysed by UTP--glucose-1-phosphate uridylyltransferase: galU (K8L98_13430), galU (K8L98_23200), galU (K8L98_23470), galU (K8L98_24540).

Reaction sequence 3:
(1) alpha-D-Galactose => alpha-D-Galactose 1-phosphate. ATP + alpha-D-Galactose <=> ADP + alpha-D-Galactose 1-phosphate (R01092, EC 2.7.1.6). Catalysed by galactokinase: K8L98_01910.
(2) alpha-D-Galactose 1-phosphate <=> UDP-alpha-D-galactose. UDP-glucose + alpha-D-Galactose 1-phosphate <=> D-Glucose 1-phosphate + UDP-alpha-D-galactose (R00955, EC 2.7.7.12). Catalysed by UDPglucose--hexose-1-phosphate uridylyltransferase: galT (K8L98_01920).

Further reactions:
  UDP-glucose => UDP-glucuronate. UDP-glucose + H2O + 2 NAD+ <=> UDP-glucuronate + 2 NADH + 2 H+ (R00286, EC 1.1.1.22). Catalysed by UDPglucose 6-dehydrogenase: K8L98_06115, K8L98_23195, K8L98_23475, K8L98_24535.
  D-Fructose 6-phosphate <=> D-Mannose 6-phosphate. D-Mannose 6-phosphate <=> D-Fructose 6-phosphate (R00772, EC 5.3.1.8). Catalysed by mannose-6-phosphate isomerase: manA (K8L98_08245).
  UDP-glucose <=> UDP-alpha-D-galactose (R00291, EC 5.1.3.2). Catalysed by UDP-glucose 4-epimerase: K8L98_13020, galE (K8L98_13350), galE (K8L98_01915).
  D-Glucosamine 6-phosphate => D-Fructose 6-phosphate. D-Glucosamine 6-phosphate + H2O <=> D-Fructose 6-phosphate + Ammonia (R00765, EC 3.5.99.6). Catalysed by glucosamine-6-phosphate deaminase: nagB (K8L98_08380).
  UDP-N-acetyl-alpha-D-glucosamine <=> UDP-N-acetyl-D-mannosamine (R00420, EC 5.1.3.14). Catalysed by UDP-N-acetylglucosamine 2-epimerase (non-hydrolysing): wecB (K8L98_23140).
  N-Acetyl-D-glucosamine 6-phosphate => D-Glucosamine 6-phosphate. N-Acetyl-D-glucosamine 6-phosphate + H2O <=> D-Glucosamine 6-phosphate + Acetate (R02059, EC 3.5.1.25). Catalysed by N-acetylglucosamine-6-phosphate deacetylase: nagA (K8L98_08375).
  N-Acetyl-D-glucosamine => N-Acetyl-D-glucosamine 6-phosphate. Protein N(pi)-phospho-L-histidine + N-Acetyl-D-glucosamine <=> Protein histidine + N-Acetyl-D-glucosamine 6-phosphate (R05199, EC 2.7.1.193). Catalysed by sugar PTS system EIIA component: K8L98_16195; N-acetylglucosamine PTS system EIICBA or EIICB component: nagE (K8L98_08370).
  Chitobiose => N-Acetyl-D-glucosamine. Chitobiose + H2O <=> 2 N-Acetyl-D-glucosamine (R00022, EC 3.2.1.52). Catalysed by beta-N-acetylhexosaminidase: K8L98_08540.
  N-Acetylmuramic acid 6-phosphate <=> N-Acetyl-D-glucosamine 6-phosphate. (R)-Lactate + N-Acetyl-D-glucosamine 6-phosphate <=> N-Acetylmuramic acid 6-phosphate + H2O (R08555, EC 4.2.1.126). Catalysed by N-acetylmuramic acid 6-phosphate etherase: murQ (K8L98_08390), murQ (K8L98_08515).
  N-Acetylmuramate => N-Acetylmuramic acid 6-phosphate. N-Acetylmuramate + Protein N(pi)-phospho-L-histidine <=> N-Acetylmuramic acid 6-phosphate + Protein histidine (R08559, EC 2.7.1.192). Catalysed by sugar PTS system EIIA component: K8L98_16195.
  alpha-D-Glucose 6-phosphate <=> beta-D-Fructose 6-phosphate (R02740, EC 5.3.1.9). Catalysed by glucose-6-phosphate isomerase: K8L98_20970.
  alpha-D-Glucose 6-phosphate <=> D-Fructose 6-phosphate (R13199, EC 5.3.1.9). Catalysed by glucose-6-phosphate isomerase: K8L98_20970.
  D-Glucose 1-phosphate <=> ADP-glucose. ATP + D-Glucose 1-phosphate <=> Diphosphate + ADP-glucose (R00948, EC 2.7.7.27). Catalysed by glucose-1-phosphate adenylyltransferase: K8L98_19985, K8L98_19990.
  D-Fructose => D-Fructose 6-phosphate. ATP + D-Fructose <=> ADP + D-Fructose 6-phosphate (R00760, EC 2.7.1.4). Catalysed by fructokinase: K8L98_20390, K8L98_24165.
  D-Glucose => alpha-D-Glucose 6-phosphate. Protein N(pi)-phospho-L-histidine + D-Glucose <=> Protein histidine + alpha-D-Glucose 6-phosphate (R02738, EC 2.7.1.199). Catalysed by sugar PTS system EIIA component: K8L98_16195; maltose/glucose PTS system EIICB component: malX (K8L98_20240); glucose PTS system EIICBA or EIICB component: ptsG (K8L98_09395).

Other genes on the map:
  K8L98_23165: nucleotide sugar dehydrogenase [K02472; EC 1.1.1.336]
  K8L98_13035: nucleotide sugar dehydrogenase [K13015; EC 1.1.1.136]

Name of this pathway: Amino sugar and nucleotide sugar metabolism - Metabacillus dongyingensis
KEGG pathway mdg00520
Class: Metabolism > Glycan biosynthesis and metabolism

Modules complete in this genome:
  UDP-Glc biosynthesis, Glc => UDP-Glc (M00549)
  UDP-Gal biosynthesis, Gal => UDP-Gal (M00554)
  UDP-GlcNAc biosynthesis, prokaryotes, Fru-6P => UDP-GlcNAc (M00909)
  UDP-MurNAc biosynthesis, Fru-6P => UDP-MurNAc (M00995)
